Gluconeogenesis in Anaerobacterium chartisolvens

Class: Carbohydrate biosynthesis. Proteins placed by automatic annotation (unreviewed entries).

Member: phosphoenolpyruvate carboxykinase (GTP) (EC 4.1.1.32). Genes: pckG (DFR58_13521, A0A369AJP4)
  oxaloacetate + GTP = phosphoenolpyruvate + GDP + CO2 [RHEA:10388]
Member: glucose-6-phosphate isomerase (EC 5.3.1.9). Genes: pgi (DFR58_10731, A0A369BA63)
  alpha-D-glucose 6-phosphate = beta-D-fructose 6-phosphate [RHEA:11816]
Member: triose-phosphate isomerase (EC 5.3.1.1). Genes: tpiA (DFR58_105161, A0A369BD64)
  D-glyceraldehyde 3-phosphate = dihydroxyacetone phosphate [RHEA:18585]
Member: L-serine ammonia-lyase (EC 4.3.1.17). Genes: DFR58_1353 (A0A369AJM0)
  L-serine = pyruvate + NH4(+) [RHEA:19169]
